Flavin Biosynthesis (SMP0466263)

Organism: Raoultella planticola
Category: Metabolite Pathway / Metabolic
Propagated by homology from SMP0001985

Summary:
The process of flavin biosynthesis starts with GTP being metabolized by interacting with 3 molecules of water through a GTP cyclohydrolase resulting in a release of formic acid, a pyrophosphate, two hydrog ions and 2,5-diamino-6-(5-phospho-D-ribosylamino)pyrimidin-4(3H)-one or 2,5-Diamino-6-hydroxy-4-(5-phosphoribosylamino)pyrimidine. Either of these compounds interacts with a water molecule and a hydrogen ion through a fused diaminohydroxyphosphoribosylaminopyrimidine deaminase / 5-amino-6-(5-phosphoribosylamino)uracil reductase resulting in an ammonium and 5-amino-6-(5-phospho-D-ribosylamino)uracil. This compound then interacts with a hydrogen ion through a NADPH dependent fused diaminohydroxyphosphoribosylaminopyrimidine deaminase / 5-amino-6-(5-phosphoribosylamino)uracil reductase resulting in the release of a NADP and a 5-amino-6-(5-phospho-D-ribitylamino)uracil. This compound then interacts with a water molecule through a 5-amino-6-(5-phospho-D-ribitylamino)uracil phosphatase resulting in a release of a phosphate, and a 5-amino-6-(D-ribitylamino)uracil. D-ribulose 5-phosphate interacts with a3,4-dihydroxy-2-butanone 4-phosphate synthase resulting in the release of formic acid, a hydrogen ion and 1-deoxy-L-glycero-tetrulose 4-phosphate. A 5-amino-6-(D-ribitylamino)uracil and 1-deoxy-L-glycero-tetrulose 4-phosphate interact through a 6,7-dimethyl-8-ribityllumazine synthase resulting in the release of 2 water molecules, a phosphate, a hydrogen ion and a 6,7-dimethyl-8-(1-D-ribityl)lumazine. The latter compound then interacts with a hydrogen ion through a riboflavin synthase resulting in the release of a riboflavin and a 5-amino-6-(d-ribitylamino)uracil. The riboflavin is then phosphorylated through an ATP dependent riboflavin kinase resulting in the release of a ADP, a hydrogen ion and a FLAVIN MONONUCLEOTIDE. The flavin mononucleotide interad with a hydrogen ion and an ATP through the riboflavin kinase resulting in the release of a pyrophosphate and Flavin Adenine dinucleotide. This compound is then exported into the periplasm through a FMN/FAD exporter.

Reactions among these elements:
1. D-Ribulose 5-phosphate => Formic acid + Hydrogen Ion + 1-Deoxy-L-glycero-tetrulose 4-phosphate; catalysed by 3,4-dihydroxy-2-butanone 4-phosphate synthase
2. 6,7-Dimethyl-8-(1-D-ribityl)lumazine + Hydrogen Ion => Riboflavin + 5-Amino-6-ribitylamino uracil; catalysed by riboflavin synthase
3. 5-Amino-6-ribitylamino uracil + 3,4-Dihydroxy-2-butanone-4-P => 6,7-Dimethyl-8-(1-D-ribityl)lumazine + 2 Water + Phosphate; catalysed by riboflavin synthase

Proteins:
Multidrug resistance protein mdtK; GTP cyclohydrolase 1; tRNA-specific adenosine deaminase; riboflavin synthase; 3,4-dihydroxy-2-butanone 4-phosphate synthase; NAD(P)H-flavin reductase; Sulfite reductase [NADPH] flavoprotein alpha-component

Genes in the diagram:
mdtK, folE, tadA, yfnB, ribE, DN603_03445, ribB

Compounds and other labels in the diagram:
1-Deoxy-L-glycero-tetrulose 4-phosphate; 2,5-Diamino-6-(5'-phosphoribosylamino)-4-pyrimidineone; 2,5-Diamino-6-hydroxy-4-(5-phosphoribosylamino)pyrimidine; 3,4-Dihydroxy-2-butanone-4-P; 4Fe-4S; 5-Amino-6-(5'-phosphoribitylamino)uracil; 5-Amino-6-(5'-phosphoribosylamino)uracil; 5-Amino-6-ribitylamino uracil; 6,7-Dimethyl-8-(1-D-ribityl)lumazine; Adenosine diphosphate; Adenosine triphosphate; Ammonium; D-Ribulose 5-phosphate; FAD; Flavin Mononucleotide; Formic acid; Guanosine triphosphate; Hydrogen Ion; Magnesium; NADP; NADPH; Phosphate; Pyrophosphate; Riboflavin; Riboflavin reduced; Siroheme; Water